# RNA degradation - Vibrio gazogenes
KEGG pathway vga03018
Organism: Vibrio gazogenes (Prokaryotes > Bacteria > other Gammaproteobacteria > Vibrio)
Projected from a reference pathway through KEGG orthologs, so not all of it need apply to this organism.
Class: Genetic Information Processing > Folding, sorting and degradation

The correct processing, quality control and turnover of cellular RNA molecules are critical to many aspects in the expression of genetic information. In eukaryotes, two major pathways of mRNA decay exist and both pathways are initiated by poly(A) shortening of the mRNA. In the 5' to 3' pathway, this is followed by decapping which then permits the 5' to 3' exonucleolytic degradation of transcripts. In the 3' to 5' pathway, the exosome, a large multisubunit complex, plays a key role. The exosome exists in archaeal cells, too. In bacteria, endoribonuclease E, a key enzyme involved in RNA decay and processing, organizes a protein complex called degradosome. RNase E or R interacts with the phosphate-dependent exoribonuclease polynucleotide phosphorylase, DEAD-box helicases, and additional factors in the RNA-degrading complex.

Genes:
- BSQ33_12095: RNA pyrophosphohydrolase [K08311; EC 3.6.1.-]
- BSQ33_14170: ribonuclease E [K08300; EC 3.1.26.12]
- BSQ33_07370: ATP-dependent RNA helicase RhlB [K03732; EC 5.6.2.7]
- BSQ33_11385: phosphopyruvate hydratase [K01689; EC 4.2.1.11]
- BSQ33_11865: polyribonucleotide nucleotidyltransferase [K00962; EC 2.7.7.8]
- BSQ33_17030: RNA helicase [K11927; EC 5.6.2.7]
- BSQ33_10565: ribonuclease R [K12573; EC 3.1.13.1]
- BSQ33_16915: ATP-dependent RNA helicase [K05592; EC 5.6.2.7]
- BSQ33_09395: ATP-dependent DNA helicase RecQ [K03654; EC 5.6.2.4]
- BSQ33_07360: transcription termination factor Rho [K03628]
- BSQ33_13160: permease [K00850; EC 2.7.1.11]
- BSQ33_10085: 6-phosphofructokinase [K00850; EC 2.7.1.11]
- BSQ33_13290: molecular chaperone DnaK [K04043]
- BSQ33_10200: chaperonin GroL [K04077; EC 5.6.1.7]
- BSQ33_07125: RNA chaperone Hfq [K03666]
- BSQ33_12480: polyphosphate kinase 1 [K00937; EC 2.7.4.1]
- BSQ33_11700: poly(A) polymerase [K00970; EC 2.7.7.19]
